7-cyano-7-deazaguanine biosynthesis in Knoellia koreensis

Class: Purine metabolism. Proteins placed by automatic annotation (unreviewed entries).

Member: 6-carboxytetrahydropterin synthase (EC 4.1.2.50). Genes: HJG52_03795 (A0A849HCI8)
  7,8-dihydroneopterin 3'-triphosphate + H2O = 6-carboxy-5,6,7,8-tetrahydropterin + triphosphate + acetaldehyde + 2 H(+) [RHEA:27966]
